# Amino acid metabolism > biosynthesis > pyruvate family > pyruvate-derived amino acids > leucine > 2-isopropylmalate synthase

Organism: Setaria viridis
Source: MapMan bin assignment (PLAZA 5.0)

Genes assigned to this bin (2):
- LOC117833449 (2-isopropylmalate synthase A)
- LOC117864289 (2-isopropylmalate synthase A)

Identifier: 4.1.3.2.5.1
Parent bin: Amino acid metabolism > biosynthesis > pyruvate family > pyruvate-derived amino acids > leucine
